Organism: Paraburkholderia bannensis. Proteins placed by automatic annotation (unreviewed entries).

Sub-pathway: isopentenyl diphosphate from 1-deoxy-D-xylulose 5-phosphate
Step 1 of 6: 1-deoxy-D-xylulose-5-phosphate reductoisomerase (EC 1.1.1.267). Genes: dxr (F4827_001398, A0A7W9WRJ6)
  2-C-methyl-D-erythritol 4-phosphate + NADP(+) = 1-deoxy-D-xylulose 5-phosphate + NADPH + H(+) [RHEA:13717]
Step 2 of 6: 2-C-methyl-D-erythritol 4-phosphate cytidylyltransferase (EC 2.7.7.60). Genes: ispD (F4827_001585, A0A7W9TW31)
  2-C-methyl-D-erythritol 4-phosphate + CTP + H(+) = 4-CDP-2-C-methyl-D-erythritol + diphosphate [RHEA:13429]
Step 3 of 6: 4-(cytidine 5'-diphospho)-2-C-methyl-D-erythritol kinase (EC 2.7.1.148). Genes: ispE (F4827_001107, A0A7W9TTN6)
  4-CDP-2-C-methyl-D-erythritol + ATP = 4-CDP-2-C-methyl-D-erythritol 2-phosphate + ADP + H(+) [RHEA:18437]
Step 4 of 6: 2-C-methyl-D-erythritol 2,4-cyclodiphosphate synthase (EC 4.6.1.12). Genes: ispF (F4827_001584, A0A7W9TWM9)
  4-CDP-2-C-methyl-D-erythritol 2-phosphate = 2-C-methyl-D-erythritol 2,4-cyclic diphosphate + CMP [RHEA:23864]
Step 5 of 6: (E)-4-hydroxy-3-methylbut-2-enyl-diphosphate synthase (flavodoxin) (EC 1.17.7.3). Genes: ispG (F4827_001310, A0A7W9TU28)
  (2E)-4-hydroxy-3-methylbut-2-enyl diphosphate + oxidized [flavodoxin] + H2O + 2 H(+) = 2-C-methyl-D-erythritol 2,4-cyclic diphosphate + reduced [flavodoxin] [RHEA:43604]
Step 6 of 6: 4-hydroxy-3-methylbut-2-enyl diphosphate reductase (EC 1.17.7.4). Genes: ispH (F4827_004857, A0A7W9U0U2), ispH (F4827_000361, A0A7W9WQV3)
  isopentenyl diphosphate + 2 oxidized [2Fe-2S]-[ferredoxin] + H2O = (2E)-4-hydroxy-3-methylbut-2-enyl diphosphate + 2 reduced [2Fe-2S]-[ferredoxin] + 2 H(+) [RHEA:24488]
  dimethylallyl diphosphate + 2 oxidized [2Fe-2S]-[ferredoxin] + H2O = (2E)-4-hydroxy-3-methylbut-2-enyl diphosphate + 2 reduced [2Fe-2S]-[ferredoxin] + 2 H(+) [RHEA:24825]

Pathway: isopentenyl diphosphate biosynthesis via DXP pathway (isoprenoid biosynthesis) in Paraburkholderia bannensis.
